Selenocysteinyl-tRNA(Sec) biosynthesis in Lentibacter algarum

Class: Aminoacyl-tRNA biosynthesis. Proteins placed by automatic annotation (unreviewed entries).

Sub-pathway: L-seryl-tRNA(Sec) from L-serine and tRNA(Sec)
Step 1 of 1: serine--tRNA ligase (EC 6.1.1.11). Genes: serS (SAMN05444486_102476, A0A1H3KER8)
  tRNA(Sec) + L-serine + ATP = L-seryl-tRNA(Sec) + AMP + diphosphate + H(+) [RHEA:42580]
  tRNA(Ser) + L-serine + ATP = L-seryl-tRNA(Ser) + AMP + diphosphate + H(+) [RHEA:12292]
